EMBL GEMs Petrotoga mobilis SJ95: Valine, leucine, and isoleucine metabolism
Organism: Petrotoga mobilis SJ95
14 reactions and 12 genes.
The model file names no subsystems; reactions are grouped by the subsystem or pathway that their identifiers have in BiGG, VMH, KEGG or MetaCyc, so a group may be only a fragment of its pathway.

- 2-Oxobutanoate + H+ + Pyruvate => (S)-2-Aceto-2-hydroxybutanoate + CO2 in the cytosol. 2-aceto-2-hydroxybutanoate synthase (EC 2.2.1.6), encoded by WP_012209384.1 and WP_012209385.1.
- (S)-2-Aceto-2-hydroxybutanoate + H+ + NADPH <=> (R)-2,3-Dihydroxy-3-methylpentanoate + NADP+ in the cytosol. Ketol-acid reductoisomerase (2-Acetolactate) (EC 1.1.1.86), encoded by WP_012209383.1.
- (R)-2,3-Dihydroxy-3-methylpentanoate => (S)-3-Methyl-2-oxopentanoate + H2O in the cytosol. Dihydroxy-acid dehydratase (2,3-dihydroxy-3-methylpentanoate) (EC 4.2.1.9), encoded by WP_012209386.1.
- 2-Oxoglutarate + L-Isoleucine <=> (S)-3-Methyl-2-oxopentanoate + L-Glutamate in the cytosol. Isoleucine transaminase (EC 2.6.1.42), encoded by WP_012208033.1.
- 2-Oxoglutarate + L-Leucine <=> 4-Methyl-2-oxopentanoate + L-Glutamate in the cytosol. Leucine transaminase (EC 2.6.1.67), encoded by WP_012208033.1.
- 2-Oxoglutarate + L-Valine <=> 3-Methyl-2-oxobutanoate + L-Glutamate in the cytosol. Valine transaminase (EC 2.6.1.6), encoded by WP_012208033.1.
- 3-Methyl-2-oxobutanoate + Acetyl-CoA + H2O => 3-Carboxy-3-hydroxy-4-methylpentanoate + CoA + H+ in the cytosol. 2-isopropylmalate synthase (EC 2.3.3.13), encoded by WP_012209378.1 or WP_012209382.1.
- 2-Isopropylmaleate + H2O <=> 3-Carboxy-3-hydroxy-4-methylpentanoate in the cytosol. 2-isopropylmalate hydratase (EC 4.2.1.33), encoded by WP_012209495.1 or (WP_012209380.1 and WP_012209381.1) or (WP_012209494.1 and WP_012209495.1).
- H+ + 2 Pyruvate => (S)-2-Acetolactate + CO2 in the cytosol. Acetolactate synthase (EC 2.2.1.6), encoded by WP_012209384.1 and WP_012209385.1.
- (R)-2,3-Dihydroxy-3-methylbutanoate + NADP+ <=> (S)-2-Acetolactate + H+ + NADPH in the cytosol. Ketol-acid reductoisomerase (2,3-dihydroxy-3-methylbutanoate) (EC 1.1.1.86), encoded by WP_012209383.1.
- (R)-2,3-Dihydroxy-3-methylbutanoate => 3-Methyl-2-oxobutanoate + H2O in the cytosol. Dihydroxy-acid dehydratase (2,3-dihydroxy-3-methylbutanoate) (EC 4.2.1.9), encoded by WP_012209386.1.
- 3-Carboxy-2-hydroxy-4-methylpentanoate + NAD+ => 3-Carboxy-4-methyl-2-oxopentanoate + H+ + NADH in the cytosol. 3-isopropylmalate dehydrogenase (EC 1.1.1.85), encoded by WP_012209379.1.
- 3-Carboxy-4-methyl-2-oxopentanoate + H+ => 4-Methyl-2-oxopentanoate + CO2 in the cytosol. 2-Oxo-4-methyl-3-carboxypentanoate decarboxylation (EC 1.1.1.85), spontaneous (no gene).
- 3-Carboxy-2-hydroxy-4-methylpentanoate <=> 2-Isopropylmaleate + H2O in the cytosol. 3-isopropylmalate dehydratase (EC 4.2.1.33), encoded by WP_012209495.1 or (WP_012209380.1 and WP_012209381.1) or (WP_012209494.1 and WP_012209495.1).